One subsystem of EMBL GEMs Novosphingobium pentaromativorans US6 1, a genome-scale metabolic model of Novosphingobium pentaromativorans US6 1: 10 reactions and 5 genes.
The model file names no subsystems; reactions are grouped by the subsystem or pathway that their identifiers have in BiGG, VMH, KEGG or MetaCyc, so a group may be only a fragment of its pathway.

reaction | equation | compartment | EC | gene rule | PMID
Murein polymerizing transglycosylase | 2 Undecaprenyl-diphospho-N-acetylmuramoyl-(N-acetylglucosamine)-L-ala-D-glu-meso-2,6-diaminopimeloyl-D-ala-D-ala [cytosol] => 2 H+ [cytosol] + 2 Undecaprenyl diphosphate [cytosol] + Two linked disacharide pentapeptide murein units (uncrosslinked, middle of chain) [periplasm] | several | - | WP_007012208.1 or WP_038576606.1 | -
Murein crosslinking transpeptidase 1A:(A2pm->D-ala) (periplasm) | Two linked disacharide pentapeptide murein units (uncrosslinked, middle of chain) => D-Alanine + Two disacharide linked murein units, pentapeptide crosslinked tetrapeptide (A2pm->D-ala) (middle of chain) | periplasm | - | WP_007012069.1 | -
Murein D,D-carboxypeptidase (murein5px4p) (periplasm) | H2O + Two disacharide linked murein units, pentapeptide crosslinked tetrapeptide (A2pm->D-ala) (middle of chain) => D-Alanine + Two disacharide linked murein units, tetrapeptide corsslinked tetrapeptide (A2pm->D-ala) (middle of chain) | periplasm | 3.4.16.4 | WP_007015237.1 | -
Murein crosslinking transpeptidase 1B:(A2pm->A2pm) (periplasm) | Two linked disacharide pentapeptide murein units (uncrosslinked, middle of chain) => D-Alanyl-D-alanine + Two disacharide linked murein units, pentapeptide corsslinked tripeptide (A2pm->A2pm) (middle of chain) | periplasm | - | - | -
Murein L,D-carboxypeptidase (murein5px3p) (periplasm) | H2O + Two disacharide linked murein units, pentapeptide corsslinked tripeptide (A2pm->A2pm) (middle of chain) => D-Alanyl-D-alanine + Two disacharide linked murein units, tripeptide crosslinked tripeptide (A2pm->A2pm) (middle of chain) | periplasm | 3.4.17.13 | - | -
Murein D,D-carboxypeptidase (murein5p5p) (periplasm) | H2O + Two linked disacharide pentapeptide murein units (uncrosslinked, middle of chain) => D-Alanine + Two linked disacharide pentapeptide and tetrapeptide murein units (uncrosslinked, middle of chain) | periplasm | 3.4.16.4 | WP_007015237.1 | -
Murein D,D-carboxypeptidase (murein5p4p) (periplasm) | H2O + Two linked disacharide pentapeptide and tetrapeptide murein units (uncrosslinked, middle of chain) => D-Alanine + Two linked disacharide tetrapeptide murein units (uncrosslinked, middle of chain) | periplasm | 3.4.16.4 | WP_007015237.1 | -
Murein polymerizing transglycosylase 2 (three linked units) | Undecaprenyl-diphospho-N-acetylmuramoyl-(N-acetylglucosamine)-L-ala-D-glu-meso-2,6-diaminopimeloyl-D-ala-D-ala [cytosol] + Two linked disacharide pentapeptide murein units (uncrosslinked, middle of chain) [periplasm] => H+ [cytosol] + Undecaprenyl diphosphate [cytosol] + Three linked disacharide pentapeptide murein units (uncrosslinked, middle of chain) [periplasm] | several | - | WP_007011616.1 | -
Murein crosslinking transpeptidase 1A:(A2pm->D-ala) (periplasm) | Three linked disacharide pentapeptide murein units (uncrosslinked, middle of chain) => 2 D-Alanine + Three disacharide linked murein units (pentapeptide crosslinked tetrapeptide (A2pm->D-ala) tetrapeptide corsslinked tetrapeptide (A2pm->D-ala)) (middle of chain) | periplasm | - | WP_007012069.1 | -
Murein D,D-carboxypeptidase (murein5px4px4p) (periplasm) | H2O + Three disacharide linked murein units (pentapeptide crosslinked tetrapeptide (A2pm->D-ala) tetrapeptide corsslinked tetrapeptide (A2pm->D-ala)) (middle of chain) => D-Alanine + Three disacharide linked murein units (tetrapeptide crosslinked tetrapeptide (A2pm->D-ala) & tetrapeptide corsslinked tetrapeptide (A2pm->D-ala)) (middle of chain) | periplasm | 3.4.16.4 | WP_007015237.1 | -

Genes: WP_007012069.1, WP_007015237.1, WP_007012208.1, WP_038576606.1, WP_007011616.1

Subsystem: Murein Biosynthesis